Acetyl-CoA biosynthesis in Mesomycoplasma bovoculi M165/69

Class: Metabolic intermediate biosynthesis. Proteins placed by automatic annotation (unreviewed entries).

Sub-pathway: acetyl-CoA from acetate
Step 1 of 2: acetate kinase (EC 2.7.2.1). Genes: ackA (MYB_01275, W5UTW9)
  acetate + ATP = acetyl phosphate + ADP [RHEA:11352]
